Alpha-ribazole biosynthesis in Acinetobacter baumannii

Class: Nucleoside biosynthesis. Proteins placed by automatic annotation (unreviewed entries).

Sub-pathway: alpha-ribazole from 5,6-dimethylbenzimidazole
Step 1 of 2: nicotinate-nucleotide--dimethylbenzimidazole phosphoribosyltransferase (EC 2.4.2.21). Genes: cobT (ABUW_2174, A0A0D5YHZ9)
  5,6-dimethylbenzimidazole + nicotinate beta-D-ribonucleotide = alpha-ribazole 5'-phosphate + nicotinate + H(+) [RHEA:11196]
